Arginine and proline metabolism - Cronobacter turicensis
KEGG pathway ctu00330
Organism: Cronobacter turicensis (Prokaryotes > Bacteria > Enterobacteria > Cronobacter)
Derived from the reference map by orthology, which does not show that the pathway is active here.
Class: Metabolism > Amino acid metabolism

[GABA biosynthesis, prokaryotes, putrescine => GABA (module M00136, complete in this genome)]
1) Putrescine => gamma-L-Glutamylputrescine. ATP + L-Glutamate + Putrescine <=> ADP + Orthophosphate + gamma-L-Glutamylputrescine (R07414, EC 6.3.1.11). Catalysed by gamma-glutamylputrescine synthase: puuA (CTU_18860), puuA (CTU_40070).
2) gamma-L-Glutamylputrescine => gamma-Glutamyl-gamma-aminobutyraldehyde. gamma-L-Glutamylputrescine + H2O + Oxygen <=> gamma-Glutamyl-gamma-aminobutyraldehyde + Ammonia + Hydrogen peroxide (R07415, EC 1.4.3.-). Catalysed by gamma-glutamylputrescine oxidase: puuB (CTU_18820).
3) gamma-Glutamyl-gamma-aminobutyraldehyde => 4-(L-gamma-Glutamylamino)butanoate. gamma-Glutamyl-gamma-aminobutyraldehyde + NAD+ + H2O <=> 4-(L-gamma-Glutamylamino)butanoate + NADH + H+ (R07417, EC 1.2.1.99). Catalysed by 4-(gamma-glutamylamino)butanal dehydrogenase: puuC (CTU_18830). Alternatively: gamma-Glutamyl-gamma-aminobutyraldehyde + NADP+ + H2O <=> 4-(L-gamma-Glutamylamino)butanoate + NADPH + H+ (R07418, EC 1.2.1.99). Catalysed by 4-(gamma-glutamylamino)butanal dehydrogenase: puuC.
4) 4-(L-gamma-Glutamylamino)butanoate => 4-Aminobutanoate. 4-(L-gamma-Glutamylamino)butanoate + H2O <=> 4-Aminobutanoate + L-Glutamate (R07419, EC 3.5.1.94). Catalysed by gamma-glutamyl-gamma-aminobutyrate hydrolase: puuD (CTU_18850), puuD (CTU_27130).

[Arginine succinyltransferase pathway, arginine => glutamate (module M00879, complete in this genome)]
1) L-Arginine => N2-Succinyl-L-arginine. Succinyl-CoA + L-Arginine <=> CoA + N2-Succinyl-L-arginine (R00832, EC 2.3.1.109). Catalysed by arginine N-succinyltransferase: astA (CTU_18170).
2) N2-Succinyl-L-arginine => N2-Succinyl-L-ornithine. N2-Succinyl-L-arginine + 2 H2O <=> N2-Succinyl-L-ornithine + CO2 + 2 Ammonia (R04189, EC 3.5.3.23). Catalysed by succinylarginine dihydrolase: astB (CTU_18190).
3) N2-Succinyl-L-ornithine => N-Succinyl-L-glutamate 5-semialdehyde. N2-Succinyl-L-ornithine + 2-Oxoglutarate <=> N-Succinyl-L-glutamate 5-semialdehyde + L-Glutamate (R04217, EC 2.6.1.81). Catalysed by succinylornithine aminotransferase: astC (CTU_18160).
4) N-Succinyl-L-glutamate 5-semialdehyde => N-Succinyl-L-glutamate. N-Succinyl-L-glutamate 5-semialdehyde + NAD+ + H2O <=> N-Succinyl-L-glutamate + NADH + H+ (R05049, EC 1.2.1.71). Catalysed by succinylglutamic semialdehyde dehydrogenase: astD (CTU_18180).
5) N-Succinyl-L-glutamate => L-Glutamate. N-Succinyl-L-glutamate + H2O <=> L-Glutamate + Succinate (R00411, EC 3.5.1.96). Catalysed by succinylglutamate desuccinylase: astE (CTU_18200).

[Polyamine biosynthesis, arginine => agmatine => putrescine => spermidine (module M00133, complete in this genome)]
1) L-Arginine => Agmatine. L-Arginine <=> Agmatine + CO2 (R00566, EC 4.1.1.19). Catalysed by arginine decarboxylase: speA (CTU_34750).
2) Agmatine => Putrescine. Agmatine + H2O <=> Putrescine + Urea (R01157, EC 3.5.3.11). Catalysed by agmatinase: speB (CTU_34740).
3) New starting compound: S-Adenosyl-L-methionine => S-Adenosylmethioninamine. S-Adenosyl-L-methionine + H+ <=> S-Adenosylmethioninamine + CO2 (R00178, EC 4.1.1.50). Catalysed by S-adenosylmethionine decarboxylase: speD (CTU_07590).
4) S-Adenosylmethioninamine + Putrescine => Spermidine. S-Adenosylmethioninamine + Putrescine <=> 5'-Methylthioadenosine + Spermidine (R01920, EC 2.5.1.16). Catalysed by spermidine synthase: speE (CTU_07600).

[Proline biosynthesis, glutamate => proline (module M00015, complete in this genome)]
1) L-Glutamate => L-Glutamyl 5-phosphate. ATP + L-Glutamate <=> ADP + L-Glutamyl 5-phosphate (R00239, EC 2.7.2.11). Catalysed by glutamate 5-kinase: proB (CTU_08540).
2) L-Glutamyl 5-phosphate => L-Glutamate 5-semialdehyde. L-Glutamate 5-semialdehyde + Orthophosphate + NADP+ <=> L-Glutamyl 5-phosphate + NADPH + H+ (R03313, EC 1.2.1.41). Catalysed by glutamate-5-semialdehyde dehydrogenase: proA (CTU_08550).
3) L-Glutamate 5-semialdehyde <=> (S)-1-Pyrroline-5-carboxylate. L-Glutamate 5-semialdehyde <=> (S)-1-Pyrroline-5-carboxylate + H2O (R03314). Non-enzymatic.
4) (S)-1-Pyrroline-5-carboxylate <=> L-Proline. L-Proline + NADP+ <=> (S)-1-Pyrroline-5-carboxylate + NADPH + H+ (R01251, EC 1.5.1.2). Catalysed by pyrroline-5-carboxylate reductase: proC (CTU_09600).

[Proline degradation, proline => glutamate (module M00970, complete in this genome)]
1) L-Proline => (S)-1-Pyrroline-5-carboxylate. L-Proline + Quinone <=> (S)-1-Pyrroline-5-carboxylate + Hydroquinone (R01253, EC 1.5.5.2). Catalysed by RHH-type transcriptional regulator, proline utilization regulon repressor / proline dehydrogenase / delta 1-pyrroline-5-carboxylate dehydrogenase: putA (CTU_15970).
2) (S)-1-Pyrroline-5-carboxylate <=> L-Glutamate 5-semialdehyde. L-Glutamate 5-semialdehyde <=> (S)-1-Pyrroline-5-carboxylate + H2O (R03314). Non-enzymatic.
3) L-Glutamate 5-semialdehyde => L-Glutamate. L-Glutamate 5-semialdehyde + NADP+ + H2O <=> L-Glutamate + NADPH + H+ (R13148, EC 1.2.1.88). Catalysed by RHH-type transcriptional regulator, proline utilization regulon repressor / proline dehydrogenase / delta 1-pyrroline-5-carboxylate dehydrogenase: putA.

[Further reactions]
* (S)-1-Pyrroline-5-carboxylate <=> L-Proline. L-Proline + NAD+ <=> (S)-1-Pyrroline-5-carboxylate + NADH + H+ (R01248, EC 1.5.1.2). Catalysed by pyrroline-5-carboxylate reductase: proC.
* L-Ornithine => Putrescine. L-Ornithine <=> Putrescine + CO2 (R00670, EC 4.1.1.17). Catalysed by ornithine decarboxylase: speF (CTU_13080), speC (CTU_35710).
* 4-Aminobutyraldehyde => 4-Aminobutanoate. 4-Aminobutyraldehyde + NAD+ + H2O <=> 4-Aminobutanoate + NADH + H+ (R02549, EC 1.2.1.19). Catalysed by aminobutyraldehyde dehydrogenase: CTU_20580.
* Putrescine => N-Acetylputrescine. Acetyl-CoA + Putrescine <=> CoA + N-Acetylputrescine (R01154, EC 2.3.1.57). Catalysed by diamine N-acetyltransferase: speG (CTU_22060).
* Putrescine => 4-Aminobutyraldehyde. Putrescine + 2-Oxoglutarate <=> 4-Aminobutyraldehyde + L-Glutamate (R01155, EC 2.6.1.82). Catalysed by putrescine aminotransferase: patA (CTU_04740).
* Spermidine => 4-Aminobutyraldehyde. Spermidine + Oxygen + H2O <=> 1,3-Diaminopropane + 4-Aminobutyraldehyde + Hydrogen peroxide (R01914, EC 1.5.99.6). Catalysed by spermidine dehydrogenase: CTU_20670.
* Spermidine => 4-Aminobutyraldehyde. Spermidine + Acceptor + H2O <=> 1,3-Diaminopropane + 4-Aminobutyraldehyde + Reduced acceptor (R01915, EC 1.5.99.6). Catalysed by spermidine dehydrogenase: CTU_20670.
* Creatinine => N-Methylhydantoin. Creatinine + H2O <=> N-Methylhydantoin + Ammonia (R02922, EC 3.5.4.21). Catalysed by cytosine/creatinine deaminase: codA (CTU_05620).
* L-Glutamate 5-semialdehyde => L-Glutamate. L-Glutamate 5-semialdehyde + NAD+ + H2O <=> L-Glutamate + NADH + H+ (R00245, EC 1.2.1.88). Catalysed by RHH-type transcriptional regulator, proline utilization regulon repressor / proline dehydrogenase / delta 1-pyrroline-5-carboxylate dehydrogenase: putA.
* (S)-1-Pyrroline-5-carboxylate => L-Glutamate. (S)-1-Pyrroline-5-carboxylate + NAD+ + 2 H2O <=> L-Glutamate + NADH + H+ (R00707, EC 1.2.1.88). Catalysed by RHH-type transcriptional regulator, proline utilization regulon repressor / proline dehydrogenase / delta 1-pyrroline-5-carboxylate dehydrogenase: putA.
* L-1-Pyrroline-3-hydroxy-5-carboxylate => Hydroxyproline. Hydroxyproline + NAD+ <=> L-1-Pyrroline-3-hydroxy-5-carboxylate + NADH + H+ (R03291, EC 1.5.1.2). Catalysed by pyrroline-5-carboxylate reductase: proC.
* L-1-Pyrroline-3-hydroxy-5-carboxylate => Hydroxyproline. Hydroxyproline + NADP+ <=> L-1-Pyrroline-3-hydroxy-5-carboxylate + NADPH + H+ (R03293, EC 1.5.1.2). Catalysed by pyrroline-5-carboxylate reductase: proC.
* L-4-Hydroxyglutamate semialdehyde => L-erythro-4-Hydroxyglutamate. L-erythro-4-Hydroxyglutamate + NADH + H+ <=> L-4-Hydroxyglutamate semialdehyde + NAD+ + H2O (R05051, EC 1.2.1.88). Catalysed by RHH-type transcriptional regulator, proline utilization regulon repressor / proline dehydrogenase / delta 1-pyrroline-5-carboxylate dehydrogenase: putA.
* L-erythro-4-Hydroxyglutamate => (4R)-4-Hydroxy-2-oxoglutarate. L-erythro-4-Hydroxyglutamate + 2-Oxoglutarate <=> (4R)-4-Hydroxy-2-oxoglutarate + L-Glutamate (R05052, EC 2.6.1.1). Catalysed by aspartate aminotransferase: aspC (CTU_15360).
* L-1-Pyrroline-3-hydroxy-5-carboxylate => L-erythro-4-Hydroxyglutamate. L-1-Pyrroline-3-hydroxy-5-carboxylate + NAD+ + 2 H2O <=> L-erythro-4-Hydroxyglutamate + NADH + H+ (R04444, EC 1.2.1.88). Catalysed by RHH-type transcriptional regulator, proline utilization regulon repressor / proline dehydrogenase / delta 1-pyrroline-5-carboxylate dehydrogenase: putA.
* L-1-Pyrroline-3-hydroxy-5-carboxylate => L-erythro-4-Hydroxyglutamate. L-1-Pyrroline-3-hydroxy-5-carboxylate + NADP+ + 2 H2O <=> L-erythro-4-Hydroxyglutamate + NADPH + H+ (R04445, EC 1.2.1.88). Catalysed by RHH-type transcriptional regulator, proline utilization regulon repressor / proline dehydrogenase / delta 1-pyrroline-5-carboxylate dehydrogenase: putA.

[Compounds on the reference map, across all species]
Peptide; S-Adenosyl-L-methionine; Pyruvate; L-Glutamate; Glyoxylate; L-Arginine; L-Ornithine; Urea; Putrescine; L-Proline; Agmatine; Sarcosine; p-Coumaroyl-CoA; Creatine; Spermidine; 4-Aminobutanoate; Feruloyl-CoA; 5-Aminopentanoate; N-Carbamoylputrescine; L-Aspartate 4-semialdehyde; Nitric oxide; 4-Aminobutyraldehyde; Guanidinoacetate; Spermine; D-Proline; Creatinine; Homocarnosine; 1,3-Diaminopropane; 4-Guanidinobutanoate; N-Carbamoylsarcosine; 5-Amino-2-oxopentanoic acid; S-Adenosylmethioninamine; Hydroxyproline; L-Glutamate 5-semialdehyde; N-Acetyl-L-glutamate 5-semialdehyde; Nopaline; Phosphocreatine; N-Methylhydantoin; 4-Guanidinobutanal; N-Acetylputrescine; 4-Acetamidobutanoate; 4-Guanidinobutanamide; Phosphoguanidinoacetate; L-Glutamyl 5-phosphate; N2-Succinyl-L-arginine; Norspermidine; N2-Succinyl-L-ornithine; 1-Pyrroline-2-carboxylate; 5-Guanidino-2-oxopentanoate; (S)-1-Pyrroline-5-carboxylate; Octopine; L-1-Pyrroline-3-hydroxy-5-carboxylate; trans-3-Hydroxy-L-proline; N-Succinyl-L-glutamate; N-Succinyl-L-glutamate 5-semialdehyde; N(omega)-Hydroxyarginine; N4-Acetylaminobutanal; L-4-Hydroxyglutamate semialdehyde; L-Arginine phosphate; (4R)-4-Hydroxy-2-oxoglutarate; L-erythro-4-Hydroxyglutamate; Feruloylputrescine; gamma-L-Glutamylputrescine; gamma-Glutamyl-gamma-aminobutyraldehyde; 4-(L-gamma-Glutamylamino)butanoate; Carboxyspermidine; Carboxynorspermidine; p-Coumaroylputrescine; cis-3-Hydroxy-L-proline

[Modules complete in this genome]
* Polyamine biosynthesis, arginine => agmatine => putrescine => spermidine (M00133)
* GABA biosynthesis, prokaryotes, putrescine => GABA (M00136)
* Proline biosynthesis, glutamate => proline (M00015)
* Arginine succinyltransferase pathway, arginine => glutamate (M00879)
* Proline degradation, proline => glutamate (M00970)

[Related pathways]
* Citrate cycle (TCA cycle); Arginine biosynthesis; Alanine, aspartate and glutamate metabolism; Glycine, serine and threonine metabolism; Cysteine and methionine metabolism; Lysine degradation; beta-Alanine metabolism; D-Amino acid metabolism; Glutathione metabolism; Glyoxylate and dicarboxylate metabolism; Butanoate metabolism; Pantothenate and CoA biosynthesis
